Cell cycle organisation > DNA replication > elongation
Citrus clementina, MapMan bin assignment (PLAZA 5.0)

Identifier: 13.2.3
Parent bin: Cell cycle organisation > DNA replication
Child terms with annotated genes: Cell cycle organisation > DNA replication > elongation > DNA polymerase alpha complex (4); Cell cycle organisation > DNA replication > elongation > DNA polymerase delta complex (5); Cell cycle organisation > DNA replication > elongation > DNA polymerase epsilon complex (3); Cell cycle organisation > DNA replication > elongation > DNA-tracking platform (6); Cell cycle organisation > DNA replication > elongation > single-stranded-DNA binding RPA complex (6)

Cell cycle organisation > DNA replication > elongation > DNA polymerase alpha complex (4):
LOC18036843, LOC18045567, LOC18045671, LOC18048126

Cell cycle organisation > DNA replication > elongation > DNA polymerase delta complex (5):
- LOC18046266 (uncharacterized LOC18046266)
- LOC18039883 (DNA polymerase delta small subunit)
- LOC18044583 (uncharacterized LOC18044583)
- Ciclev10012767m.g
- LOC18041330 (DNA polymerase delta catalytic subunit)

Cell cycle organisation > DNA replication > elongation > DNA polymerase epsilon complex (3):
LOC18046054 LOC18034636 LOC18034019

Cell cycle organisation > DNA replication > elongation > DNA-tracking platform (6):
- LOC18046270 (replication factor C subunit 3)
- LOC18041718 (replication factor C subunit 4)
- LOC18040255 (replication factor C subunit 3)
- LOC18034274 (proliferating cell nuclear antigen)
- LOC18047527 (replication factor C subunit 2)
- LOC18034088 (replication factor C subunit 1)

Cell cycle organisation > DNA replication > elongation > single-stranded-DNA binding RPA complex (6):
LOC18038295 LOC18042296 LOC18049728 LOC18053774 LOC18053943 LOC18055634
